Pathway: Cysteine and methionine metabolism - Corynebacterium endometrii
KEGG pathway cee00270
Organism: Corynebacterium endometrii (Prokaryotes > Bacteria > Actinomycetota > Corynebacterium)
Projected from a reference pathway through KEGG orthologs, so not all of it need apply to this organism.
Class: Metabolism > Amino acid metabolism

Cysteine and methionine are sulfur-containing amino acids. Cysteine is synthesized from serine through different pathways in different organism groups. In bacteria and plants, cysteine is converted from serine (via acetylserine) by transfer of hydrogen sulfide. In animals, methionine-derived homocysteine is used as sulfur source and its condensation product with serine (cystathionine) is converted to cysteine. Cysteine is metabolized to pyruvate in multiple routes. Methionine is an essential amino acid, which animals cannot synthesize. In bacteria and plants, methionine is synthesized from aspartate. S-Adenosylmethionine (SAM), synthesized from methionine and ATP, is a methyl group donor in many important transfer reactions including DNA methylation for regulation of gene expression. SAM may also be used to regenerate methionine in the methionine salvage pathway.

## Methionine biosynthesis, aspartate => homoserine => methionine (module M00017, complete in this genome)
1. L-Aspartate => 4-Phospho-L-aspartate. ATP + L-Aspartate <=> ADP + 4-Phospho-L-aspartate (R00480, EC 2.7.2.4). Catalysed by aspartate kinase: lysC (CENDO_01035).
2. 4-Phospho-L-aspartate => L-Aspartate 4-semialdehyde. L-Aspartate 4-semialdehyde + Orthophosphate + NADP+ <=> 4-Phospho-L-aspartate + NADPH + H+ (R02291, EC 1.2.1.11). Catalysed by aspartate-semialdehyde dehydrogenase: asd (CENDO_01040).
3. L-Aspartate 4-semialdehyde <=> L-Homoserine. L-Homoserine + NAD+ <=> L-Aspartate 4-semialdehyde + NADH + H+ (R01773, EC 1.1.1.3). Catalysed by homoserine dehydrogenase: hom (CENDO_04715). Alternatively: L-Homoserine + NADP+ <=> L-Aspartate 4-semialdehyde + NADPH + H+ (R01775, EC 1.1.1.3). Catalysed by homoserine dehydrogenase: hom.
4. L-Homoserine <=> O-Succinyl-L-homoserine. Succinyl-CoA + L-Homoserine <=> CoA + O-Succinyl-L-homoserine (R01777, EC 2.3.1.46). Catalysed by homoserine O-acetyltransferase/O-succinyltransferase: metX (CENDO_02425).
5. O-Succinyl-L-homoserine => L-Cystathionine. O-Succinyl-L-homoserine + L-Cysteine <=> L-Cystathionine + Succinate (R03260, EC 2.5.1.48). Catalysed by cystathionine gamma-synthase: metB (CENDO_08915).
6. From the product of step 3: L-Homoserine => O-Phospho-L-homoserine. ATP + L-Homoserine <=> ADP + O-Phospho-L-homoserine (R01771, EC 2.7.1.39). Catalysed by homoserine kinase: thrB (CENDO_04720).
7. O-Phospho-L-homoserine => L-Cystathionine. Reaction R13363. No gene is listed for this step.
8. L-Cystathionine => L-Homocysteine. L-Cystathionine + H2O <=> L-Homocysteine + Ammonia + Pyruvate (R01286, EC 4.4.1.13). Catalysed by cysteine-S-conjugate beta-lyase: patB (CENDO_08535).
9. L-Homocysteine => L-Methionine. 5-Methyltetrahydropteroyltri-L-glutamate + L-Homocysteine <=> Tetrahydropteroyltri-L-glutamate + L-Methionine (R04405, EC 2.1.1.14). Catalysed by 5-methyltetrahydropteroyltriglutamate--homocysteine methyltransferase: metE1 (CENDO_00150), metE2 (CENDO_07510).

## Cysteine biosynthesis, serine => cysteine (module M00021, complete in this genome)
1. L-Serine <=> O-Acetyl-L-serine. L-Serine + Acetyl-CoA <=> O-Acetyl-L-serine + CoA (R00586, EC 2.3.1.30). Catalysed by serine O-acetyltransferase: cysE (CENDO_09365).
2. O-Acetyl-L-serine + Hydrogen sulfide => L-Cysteine. O-Acetyl-L-serine + Hydrogen sulfide <=> L-Cysteine + Acetate (R00897, EC 2.5.1.47). Catalysed by cysteine synthase: cysK1 (CENDO_09360).

## Cysteine biosynthesis, methionine => cysteine (module M00609, partly present)
1. L-Methionine => S-Adenosyl-L-methionine. Orthophosphate + Diphosphate + S-Adenosyl-L-methionine <=> ATP + L-Methionine + H2O (R00177, EC 2.5.1.6). Catalysed by S-adenosylmethionine synthetase: metK (CENDO_06130).
2. S-Adenosyl-L-methionine => S-Adenosyl-L-homocysteine. Reaction R10404. No gene is listed for this step.
3. S-Adenosyl-L-homocysteine => S-Ribosyl-L-homocysteine. S-Adenosyl-L-homocysteine + H2O <=> S-Ribosyl-L-homocysteine + Adenine (R00194, EC 3.2.2.9). Catalysed by adenosylhomocysteine nucleosidase: mtnN (CENDO_10375).
4. S-Ribosyl-L-homocysteine => L-Homocysteine. S-Ribosyl-L-homocysteine <=> (S)-4,5-Dihydroxypentane-2,3-dione + L-Homocysteine (R01291, EC 4.4.1.21). Catalysed by S-ribosylhomocysteine lyase: luxS (CENDO_01475).
5. L-Homocysteine => L-Cystathionine. Reaction R10305. No gene is listed for this step.
6. L-Cystathionine <=> L-Cysteine. Reaction R01001. No gene is listed for this step.

## Further reactions
5'-Methylthioadenosine => 5-Methylthio-D-ribose. 5'-Methylthioadenosine + H2O <=> Adenine + 5-Methylthio-D-ribose (R01401, EC 3.2.2.9). Catalysed by adenosylhomocysteine nucleosidase: mtnN.
5'-Methylthioadenosine => S-Methyl-5-thio-D-ribose 1-phosphate. 5'-Methylthioadenosine + Orthophosphate <=> Adenine + S-Methyl-5-thio-D-ribose 1-phosphate (R01402, EC 2.4.2.28). Catalysed by purine-nucleoside/S-methyl-5'-thioadenosine phosphorylase / adenosine deaminase: yfiH (CENDO_07615).
S-Adenosyl-L-methionine => S-Adenosyl-L-homocysteine. S-Adenosyl-L-methionine + DNA cytosine <=> S-Adenosyl-L-homocysteine + 5-Methylcytosine in DNA (R04858, EC 2.1.1.37). Catalysed by DNA (cytosine-5)-methyltransferase 1: ydiO (CENDO_04545).
Methanethiol => L-Methionine. O-Acetyl-L-homoserine + Methanethiol <=> L-Methionine + Acetate (R00651, EC 2.5.1.49). Catalysed by O-acetylhomoserine (thiol)-lyase: metZ (CENDO_02430).
L-Homoserine => O-Acetyl-L-homoserine. Acetyl-CoA + L-Homoserine <=> CoA + O-Acetyl-L-homoserine (R01776, EC 2.3.1.31). Catalysed by homoserine O-acetyltransferase/O-succinyltransferase: metX.
O-Acetyl-L-homoserine => L-Homocysteine. O-Acetyl-L-homoserine + Hydrogen sulfide <=> L-Homocysteine + Acetate (R01287, EC 2.5.1.49). Catalysed by O-acetylhomoserine (thiol)-lyase: metZ.
O-Acetyl-L-homoserine => L-Homocysteine. O-Acetyl-L-homoserine + Thiosulfate + Thioredoxin + H+ <=> L-Homocysteine + Sulfite + Thioredoxin disulfide + Acetate (R02026). Catalysed by cystathionine gamma-synthase: metB; O-acetylhomoserine (thiol)-lyase: metZ.
O-Acetyl-L-homoserine => L-Cystathionine. O-Acetyl-L-homoserine + L-Cysteine <=> L-Cystathionine + Acetate (R03217, EC 2.5.1.48). Catalysed by cystathionine gamma-synthase: metB.
O-Succinyl-L-homoserine => 2-Oxobutanoate. O-Succinyl-L-homoserine + H2O <=> 2-Oxobutanoate + Succinate + Ammonia (R00999, EC 2.5.1.48). Catalysed by cystathionine gamma-synthase: metB.
2-Oxobutanoate <=> (S)-2-Aminobutanoate. (S)-2-Aminobutanoate + 2-Oxoglutarate <=> 2-Oxobutanoate + L-Glutamate (R10991, EC 2.6.1.42). Catalysed by branched-chain amino acid aminotransferase: ilvE1 (CENDO_07825).
O-Succinyl-L-homoserine => L-Homocysteine. O-Succinyl-L-homoserine + Hydrogen sulfide <=> L-Homocysteine + Succinate (R01288, EC 2.5.1.48). Catalysed by cystathionine gamma-synthase: metB.
L-Cysteine <=> Pyruvate. L-Cysteine + H2O <=> Hydrogen sulfide + Pyruvate + Ammonia (R00782, EC 4.4.1.13). Catalysed by cysteine-S-conjugate beta-lyase: patB.
Mercaptopyruvate => 3-Mercaptolactate. 3-Mercaptolactate + NAD+ <=> Mercaptopyruvate + NADH + H+ (R03104, EC 1.1.1.27). Catalysed by L-lactate dehydrogenase: ldhA (CENDO_10730).
Mercaptopyruvate => Pyruvate. Mercaptopyruvate + Thioredoxin <=> Hydrogen sulfide + Pyruvate + Thioredoxin disulfide (R03105, EC 2.8.1.2). Catalysed by thiosulfate/3-mercaptopyruvate sulfurtransferase: sseA1 (CENDO_02580), sseA2 (CENDO_10290).
L-Cystine => Thiocysteine. L-Cystine + H2O <=> Pyruvate + Ammonia + Thiocysteine (R02408, EC 4.4.1.13). Catalysed by cysteine-S-conjugate beta-lyase: patB.
L-Serine => Dehydroalanine. L-Serine <=> Dehydroalanine + H2O (R00590, EC 4.3.1.17). Catalysed by L-serine dehydratase: sdaB (CENDO_06295).
O-Phospho-L-serine <=> 3-Phosphonooxypyruvate. O-Phospho-L-serine + 2-Oxoglutarate <=> 3-Phosphonooxypyruvate + L-Glutamate (R04173, EC 2.6.1.52). Catalysed by phosphoserine aminotransferase: serC (CENDO_03305).
3-Phosphonooxypyruvate <=> 3-Phospho-D-glycerate. 3-Phospho-D-glycerate + NAD+ <=> 3-Phosphonooxypyruvate + NADH + H+ (R01513, EC 1.1.1.95). Catalysed by D-3-phosphoglycerate dehydrogenase / 2-oxoglutarate reductase: serA (CENDO_05075).
O-Phospho-L-serine => L-Cysteine. O-Phospho-L-serine + Hydrogen sulfide <=> L-Cysteine + Orthophosphate (R07274, EC 2.5.1.47). Catalysed by cysteine synthase: cysK1.
(2R)-3-Sulfolactate <=> 3-Sulfopyruvate. (2R)-3-Sulfolactate + NAD+ <=> 3-Sulfopyruvate + NADH + H+ (R07136, EC 1.1.1.37). Catalysed by malate dehydrogenase: mdh (CENDO_08785).
(2R)-3-Sulfolactate <=> 3-Sulfopyruvate. (2R)-3-Sulfolactate + NADP+ <=> 3-Sulfopyruvate + NADPH + H+ (R07137, EC 1.1.1.338). Catalysed by (2R)-3-sulfolactate dehydrogenase (NADP+): comC (CENDO_00120).

## Compounds on the reference map, across all species
S-Adenosyl-L-methionine; S-Adenosyl-L-homocysteine; Pyruvate; L-Alanine; L-Aspartate; Glutathione; Sulfate; L-Serine; L-Methionine; Sulfite; L-Cysteine; 2-Oxobutanoate; L-Homocysteine; 5'-Methylthioadenosine; 3-Phospho-D-glycerate; L-Homoserine; Hydrogen sulfide; Methanethiol; L-Aspartate 4-semialdehyde; L-Cystine; L-Cysteate; 3-Sulfino-L-alanine; D-Cysteine; Mercaptopyruvate; O-Acetyl-L-serine; O-Phospho-L-serine; O-Acetyl-L-homoserine; O-Succinyl-L-homoserine; S-Adenosylmethioninamine; 4-Methylthio-2-oxobutanoic acid; 1-Aminocyclopropane-1-carboxylate; L-Homocystine; Thiocysteine; Dehydroalanine; L-Cystathionine; (S)-2-Aminobutanoate; L-Methionine S-oxide; 4-Phospho-L-aspartate; 5-Methylthio-D-ribose; N-Formylmethionine; 3-Phosphonooxypyruvate; S-Inosyl-L-homocysteine; S-Ribosyl-L-homocysteine; S-Methyl-5-thio-D-ribose 1-phosphate; S-Methyl-5-thio-D-ribulose 1-phosphate; Nicotianamine; Aminoacyl-L-methionine; S-Glutathionyl-L-cysteine; 3-Sulfinylpyruvate; 3-Sulfopyruvate; 3-Mercaptolactate; S-Sulfo-L-cysteine; Ethylene; 3-(Methylthio)propanoate; Sulfur dioxide; 1-Deoxy-D-xylulose 5-phosphate; HSO3-; (S)-3-Sulfolactate; (2R)-3-Sulfolactate; 1,2-Dihydroxy-5-(methylthio)pent-1-en-3-one; 2,3-Diketo-5-methylthiopentyl-1-phosphate; 2-Hydroxy-3-keto-5-methylthiopentenyl-1-phosphate; N-Acyl-L-homoserine lactone; 5'-S-Methyl-5'-thioinosine; gamma-L-Glutamyl-L-2-aminobutyrate; Ophthalmate; S-Methyl-1-thio-D-xylulose 5-phosphate

## Modules complete in this genome
Cysteine biosynthesis, serine => cysteine (M00021)
Methionine biosynthesis, aspartate => homoserine => methionine (M00017)

## Related pathways
Glycolysis / Gluconeogenesis; Alanine, aspartate and glutamate metabolism; Glycine, serine and threonine metabolism; Valine, leucine and isoleucine biosynthesis; Taurine and hypotaurine metabolism; Glutathione metabolism; Pyruvate metabolism; Propanoate metabolism; Pantothenate and CoA biosynthesis; Terpenoid backbone biosynthesis; Sulfur metabolism
